Urea degradation in Nocardia nova SH22a

Class: Nitrogen metabolism. Proteins placed by automatic annotation (unreviewed entries).

Sub-pathway: CO(2) and NH(3) from urea (urease route)
Step 1 of 1: urease (EC 3.5.1.5). Genes: ureA (NONO_c32430, W5TFA4), ureC (NONO_c32450, W5TFP6), ureB (NONO_c32440, W5TLC7)
  urea + 2 H2O + H(+) = hydrogencarbonate + 2 NH4(+) [RHEA:20557]
